DNA replication in Micromonospora phaseoli

Class: Genetic information processing. Proteins placed by automatic annotation (unreviewed entries).

Member: ribonucleoside-diphosphate reductase (EC 1.17.4.1). Genes: SAMN05443287_102482 (A0A1H6VCW6), SAMN05443287_102483 (A0A1H6VCY4)
  a 2'-deoxyribonucleoside 5'-diphosphate + [thioredoxin]-disulfide + H2O = a ribonucleoside 5'-diphosphate + [thioredoxin]-dithiol [RHEA:23252]
